Pathway: Ribosome - Thermosynechococcus sichuanensis
KEGG pathway tsq03010
Organism: Thermosynechococcus sichuanensis (Prokaryotes > Bacteria > Cyanobacteriota > Thermosynechococcus)
Genes are placed on KEGG's reference pathway by orthology. The organism may not use every step.
Only part of this genome's gene assignments is listed here.
Class: Genetic Information Processing > Translation

Genes:
- rplA (D3A95_05880): large subunit ribosomal protein L1 [K02863]
- rplK (D3A95_05885): large subunit ribosomal protein L11 [K02867]
- rplN (D3A95_09795): large subunit ribosomal protein L14 [K02874]
- D3A95_09830: 50S ribosomal protein L15 [K02876]
- rplP (D3A95_09780): large subunit ribosomal protein L16 [K02878]
- rplQ (D3A95_09870): large subunit ribosomal protein L17 [K02879]
- rplT (D3A95_07160): large subunit ribosomal protein L20 [K02887]
- rplU (D3A95_01655): large subunit ribosomal protein L21 [K02888]
- rplV (D3A95_09770): large subunit ribosomal protein L22 [K02890]
- rplY (D3A95_04780): large subunit ribosomal protein L25 [K02897]
- rpmA (D3A95_01660): large subunit ribosomal protein L27 [K02899]
- rpmE (D3A95_09890): large subunit ribosomal protein L31 [K02909]
- rpmG (D3A95_08375): large subunit ribosomal protein L33 [K02913]
- rpmH (D3A95_05225): large subunit ribosomal protein L34 [K02914]
- rpmI (D3A95_07165): large subunit ribosomal protein L35 [K02916]
- rpmJ (D3A95_09850): large subunit ribosomal protein L36 [K02919]
- rplE (D3A95_09805): large subunit ribosomal protein L5 [K02931]
- rplL (D3A95_05870): large subunit ribosomal protein L7/L12 [K02935]
- rplI (D3A95_12460): large subunit ribosomal protein L9 [K02939]
- rpsK (D3A95_09860): small subunit ribosomal protein S11 [K02948]
- rpsM (D3A95_09855): small subunit ribosomal protein S13 [K02952]
- rpsN (D3A95_10935): small subunit ribosomal protein S14 [K02954]
- rpsO (D3A95_03495): small subunit ribosomal protein S15 [K02956]
- rpsP (D3A95_09360): small subunit ribosomal protein S16 [K02959]
- rpsQ (D3A95_09790): small subunit ribosomal protein S17 [K02961]
- rpsR (D3A95_08380): small subunit ribosomal protein S18 [K02963]
- rpsS (D3A95_09765): small subunit ribosomal protein S19 [K02965]
- rpsB (D3A95_03210): small subunit ribosomal protein S2 [K02967]
- rpsC (D3A95_09775): small subunit ribosomal protein S3 [K02982]
- rpsD (D3A95_11370): small subunit ribosomal protein S4 [K02986]
- rpsE (D3A95_09825): small subunit ribosomal protein S5 [K02988]
- rpsG (D3A95_10215): small subunit ribosomal protein S7 [K02992]
- rpsH (D3A95_09810): small subunit ribosomal protein S8 [K02994]
- rpsI (D3A95_09885): small subunit ribosomal protein S9 [K02996]
